Gut microbiome atlas model msp_0411: D-Glutamine and D-glutamate metabolism
Organism: unclassified Akkermansia (metagenomic species pangenome msp_0411)
4 reactions.
The model file names no subsystems; reactions are grouped by the subsystem or pathway that their identifiers have in BiGG, VMH, KEGG or MetaCyc, so a group may be only a fragment of its pathway.

reaction | equation | compartment | EC | gene rule | PMID
L-Glutamate racemase | L-Glutamate ⇌ D-Glutamate | cytosol | 5.1.1.3 | - | -
UDP-N-acetylmuramoyl-L-alanine:D-glutamate ligase(ADP-forming) | ATP + D-Glutamate + UDP-N-acetylmuramoyl-L-alanine → ADP + Phosphate + H+ + UDP-N-acetylmuramoyl-L-alanyl-D-glutamate | cytosol | 6.3.2.9 | - | -
D-Glutamine amidohydrolase | H2O + D-Glutamine → NH3 + D-Glutamate | cytosol | 3.5.1.2, 3.5.1.35, 3.5.1.38 | - | -
UDP-N-acetylmuramate:L-alanine ligase (ADP-forming) | ATP + L-Alanine + UDP-MurNAc → ADP + Phosphate + H+ + UDP-N-acetylmuramoyl-L-alanine | cytosol | 6.3.2.8 | - | -